L-histidine degradation into L-glutamate in Pedococcus dokdonensis

Class: Amino-acid degradation. Proteins placed by automatic annotation (unreviewed entries).

Sub-pathway: N-formimidoyl-L-glutamate from L-histidine
Step 1 of 3: histidine ammonia-lyase (EC 4.3.1.3). Genes: SAMN04489867_2686 (A0A1H0T939)
  L-histidine = trans-urocanate + NH4(+) [RHEA:21232]
Step 2 of 3: urocanate hydratase (EC 4.2.1.49). Genes: hutU (SAMN04489867_2685, A0A1H0TA05)
  4-imidazolone-5-propanoate = trans-urocanate + H2O [RHEA:13101]
Step 3 of 3: imidazolonepropionase (EC 3.5.2.7). Genes: hutI (SAMN04489867_2678, A0A1H0T7Z5)
  4-imidazolone-5-propanoate + H2O = N-formimidoyl-L-glutamate [RHEA:23660]
